HDACs deacetylate histones

Organism: Bos taurus
Source: Reactome R-BTA-3214815

Inferred computationally, by protein orthology, from the curated human pathway; names of forms and residue numbers follow that pathway's proteins.

PMID: 9278492, 10944117, 16955068, 12429021, 15050820, 11841934, 10860984, 12024216, 11804585, 12606581, 17211407, 17956988, 16289629, 12711221, 18285338, 18282481, 19065135, 23630073, 18292778, 19747008, 10922406, 15798178, 11931768, 21240272, 21872466, 11948178, 8824626, 16681389, 17694087, 12628926

Part of: Chromatin modifying enzymes

Steps (the source gives no order; links and order are inferred where one step's product is used by another):

(1) HDAC1:2-containing complex binds HDAC2 Inhibitors
Equation: HDAC1:2-containing complex + HDAC2 inhibitors -> HDAC1:2-containing complex:HDAC2 inhibitors
Takes place in: nucleoplasm
Where:
  HDAC1:2-containing complex = any of Sin3A complex, NuRD complex, CoREST complex, BHC complex
  Sin3A complex = complex of SAP30L, Sin3a core complex, ARID4A, BRMS1
  Sin3a core complex = complex of RBBP7, SAP30, RBBP4, ARID4B, HDAC1:HDAC2, A0A3Q1LQ57, SAP18
  HDAC1:HDAC2 = complex of HDAC1, HDAC2
  NuRD complex = complex of RBBP7, MTA1, MTA2, MTA3, RBBP4, (GATAD2A, GATAD2B), HDAC1:HDAC2, Mi-2, A0A3Q1MJ47
  MTA1, MTA2, MTA3 = any of MTA1, MTA2, MTA3
  (GATAD2A, GATAD2B) = any of GATAD2A, GATAD2B
  Mi-2 = any of CHD4, CHD3
  CoREST complex = complex of KDM1A, RCOR1, HDAC1:HDAC2, REST (RESTA)
  BHC complex = complex of KDM1A, PHF21A, HMG20B, RCOR1, HDAC1:HDAC2
  HDAC2 inhibitors = any of PXD101, SAHA, FK228, LBH589, valproic acid
  PXD101 = belinostat [Guide to Pharmacology:7496]
  SAHA = vorinostat [Guide to Pharmacology:6852]
  FK228 = romidepsin [Guide to Pharmacology:7006]
  LBH589 = panobinostat [Guide to Pharmacology:7489]
  valproic acid = valproic acid [Guide to Pharmacology:7009]
  HDAC1:2-containing complex:HDAC2 inhibitors = complex of HDAC1:2-containing complex, HDAC2 inhibitors
PMID: 30911277, 26101246, 7513682, 21587264, 30385631, 11742974, 10922406, 17211407, 28090369
Leads to: step 2

(2) HDAC1:2-containing complex deacetylate histones
Equation: 15 H2O + Acetylated core histone octamer -> Core histone octamer + 15 acetate
Takes place in: nucleoplasm
Catalysed by: HDAC1:2-containing complex, histone deacetylase activity (EC 3.5.1.98)
Negative regulators: HDAC1:2-containing complex:HDAC2 inhibitors
Where:
  Acetylated core histone octamer = complex of Acetylated histone H3:H4 tetramer, 2 Acetylated histone H2A:H2B
  Acetylated histone H3:H4 tetramer = complex of 2 AcK(5,15,19,24)-histone H3, 2 AcK-HIST1H4
  AcK(5,15,19,24)-histone H3 = any of AcK(5,15,19,24)-HIST1H3A, AcK(5,15,19,24)-HIST2H3A
  AcK(5,15,19,24)-HIST1H3A = any of AcK5-HIST1H3A (LOC107131750), Ack15-HIST1H3A (LOC107131750), AcK19-HIST1H3A (LOC107131750), AcK24-HIST1H3A (LOC107131750)
  AcK5-HIST1H3A (LOC107131750): with N6-acetyl-L-lysine at 5
  Ack15-HIST1H3A (LOC107131750): with N6-acetyl-L-lysine at 15
  AcK19-HIST1H3A (LOC107131750): with N6-acetyl-L-lysine at 16
  AcK24-HIST1H3A (LOC107131750): with N6-acetyl-L-lysine at 24
  AcK(5,15,19,24)-HIST2H3A = any of AcK5-HIST2H3A (LOC115945173), Ack15-HIST2H3A (LOC115945173), AcK19-HIST2H3A (LOC115945173), AcK24-HIST2H3A (LOC115945173)
  AcK5-HIST2H3A (LOC115945173): with N6-acetyl-L-lysine at 5
  Ack15-HIST2H3A (LOC115945173): with N6-acetyl-L-lysine at 15
  AcK19-HIST2H3A (LOC115945173): with N6-acetyl-L-lysine at 19
  AcK24-HIST2H3A (LOC115945173): with N6-acetyl-L-lysine at 24
  AcK-HIST1H4 = any of AcK6-HIST1H4 (H4C3), AcK9-HIST1H4 (H4C3), AcK17-HIST1H4 (H4C3)
  AcK6-HIST1H4 (H4C3): with N6-acetyl-L-lysine at 6
  AcK9-HIST1H4 (H4C3): with N6-acetyl-L-lysine at 9
  AcK17-HIST1H4 (H4C3): with N6-acetyl-L-lysine at 17
  Acetylated histone H2A:H2B = complex of AcK-histone H2A, AcK(6,13,16,21)- histone H2B
  AcK-histone H2A = any of AcK-histone HIST1H2A, AcK-histone HIST2H2A, AcK-HIST3H2A homologue H2AC25
  AcK-histone HIST1H2A = any of Ack-HIST1H2AA (LOC614881), Ack-HIST1H2AB homologue F2Z4G5, H2AC6 {N6-acetyl-L-lysine}, Ack-HIST1H2AD homologue A0A3Q1N7K2, Ack-HIST1H2AG homologue H2AC10, Ack-HIST1H2AH homologue H2AC17, Ack-HIST1H2AJ homologue H2AC12
  Ack-HIST1H2AA (LOC614881): with N6-acetyl-L-lysine
  Ack-HIST1H2AB homologue F2Z4G5: with N6-acetyl-L-lysine
  Ack-HIST1H2AD homologue A0A3Q1N7K2: with N6-acetyl-L-lysine
  Ack-HIST1H2AG homologue H2AC10: with N6-acetyl-L-lysine
  Ack-HIST1H2AH homologue H2AC17: with N6-acetyl-L-lysine
  Ack-HIST1H2AJ homologue H2AC12: with N6-acetyl-L-lysine
  AcK-histone HIST2H2A = any of AcK-HIST2H2AA3 homologue H2AC21, AcK-HIST2H2AB homologue F2Z4I6, AcK-HIST2H2AC homologue F1MRN2
  AcK-HIST2H2AA3 homologue H2AC21: with N6-acetyl-L-lysine
  AcK-HIST2H2AB homologue F2Z4I6: with N6-acetyl-L-lysine
  AcK-HIST2H2AC homologue F1MRN2: with N6-acetyl-L-lysine
  AcK-HIST3H2A homologue H2AC25: with N6-acetyl-L-lysine
  AcK(6,13,16,21)- histone H2B = any of AcK(6,13,16,21)-histone HIST1H2B, AcK(6,13,16,21)-HIST2H2BE, H2BC5 {N6-acetyl-L-lysine at 6}, AcK6-HIST3H2BB homologue H2BC26
  AcK(6,13,16,21)-histone HIST1H2B = any of AcK(6,13,16,21)-HIST1H2BB, AcK(6,13,16,21)-HIST1H2BC, AcK(6,13,16,21)-HIST1H2BH, AcK(6,13,16,21)-HIST1H2BJ, AcK(6,13,16,21)-HIST1H2BK, AcK(6,13,16,21)-HIST1H2BL, AcK6-HIST1H2BN homologue H2AC12, AcK(6,13,16,21)-HIST1H2BO
  AcK(6,13,16,21)-HIST1H2BB = any of AcK6-HIST1H2BB homologue H2AC20, AcK13-HIST1H2BB homologue H2AC20, AcK16-HIST1H2BB homologue H2AC20, AcK21-HIST1H2BB homologue H2AC20
  AcK6-HIST1H2BB homologue H2AC20: with N6-acetyl-L-lysine at 6
  AcK13-HIST1H2BB homologue H2AC20: with N6-acetyl-L-lysine at 13
  AcK16-HIST1H2BB homologue H2AC20: with N6-acetyl-L-lysine at 16
  AcK21-HIST1H2BB homologue H2AC20: with N6-acetyl-L-lysine at 21
  AcK(6,13,16,21)-HIST1H2BC = any of AcK6-HIST1H2BC homologue H2BC13, AcK13-HIST1H2BC homologue H2BC13, AcK16-HIST1H2BC homologue H2BC13, AcK21-HIST1H2BC homologue H2BC13
  AcK6-HIST1H2BC homologue H2BC13: with N6-acetyl-L-lysine at 6
  AcK13-HIST1H2BC homologue H2BC13: with N6-acetyl-L-lysine at 13
  AcK16-HIST1H2BC homologue H2BC13: with N6-acetyl-L-lysine at 16
  AcK21-HIST1H2BC homologue H2BC13: with N6-acetyl-L-lysine at 21
  AcK(6,13,16,21)-HIST1H2BH = any of AcK6-HIST1H2BH homologue F2Z4E8, AcK13-HIST1H2BH homologue F2Z4E8, AcK16-HIST1H2BH homologue F2Z4E8, AcK21-HIST1H2BH homologue F2Z4E8
  AcK6-HIST1H2BH homologue F2Z4E8: with N6-acetyl-L-lysine at 6
  AcK13-HIST1H2BH homologue F2Z4E8: with N6-acetyl-L-lysine at 13
  AcK16-HIST1H2BH homologue F2Z4E8: with N6-acetyl-L-lysine at 16
  AcK21-HIST1H2BH homologue F2Z4E8: with N6-acetyl-L-lysine at 21
  AcK(6,13,16,21)-HIST1H2BJ = any of AcK6-HIST1H2BJ homologue A0A3Q1MEU7, AcK13-HIST1H2BJ homologue A0A3Q1MEU7, AcK16-HIST1H2BJ homologue A0A3Q1MEU7, AcK21-HIST1H2BJ homologue A0A3Q1MEU7
  AcK6-HIST1H2BJ homologue A0A3Q1MEU7: with N6-acetyl-L-lysine at 6
  AcK13-HIST1H2BJ homologue A0A3Q1MEU7: with N6-acetyl-L-lysine at 13
  AcK16-HIST1H2BJ homologue A0A3Q1MEU7: with N6-acetyl-L-lysine at 16
  AcK21-HIST1H2BJ homologue A0A3Q1MEU7: with N6-acetyl-L-lysine at 21
  AcK(6,13,16,21)-HIST1H2BK = any of AcK6-HIST1H2BK homologue A0A452DJK3, AcK13-HIST1H2BK homologue A0A452DJK3, AcK16-HIST1H2BK homologue A0A452DJK3, AcK21-HIST1H2BK homologue A0A452DJK3
  AcK6-HIST1H2BK homologue A0A452DJK3: with N6-acetyl-L-lysine at 6
  AcK13-HIST1H2BK homologue A0A452DJK3: with N6-acetyl-L-lysine at 13
  AcK16-HIST1H2BK homologue A0A452DJK3: with N6-acetyl-L-lysine at 16
  AcK21-HIST1H2BK homologue A0A452DJK3: with N6-acetyl-L-lysine at 21
  AcK(6,13,16,21)-HIST1H2BL = any of Homologues of AcK6-HIST1H2BL, Homologues of AcK13-HIST1H2BL, Homologues of AcK16-HIST1H2BL, Homologues of AcK21-HIST1H2BL
  Homologues of AcK6-HIST1H2BL = any of AcK6-HIST1H2BL homologue E1B7N8, AcK6-HIST1H2BL homologue E1B896, AcK6-HIST1H2BL homologue E1B975, AcK6-HIST1H2BL homologue E1BAA6, AcK6-HIST1H2BL homologue E1BDE9, AcK6-HIST1H2BL homologue E1BL10, AcK6-HIST1H2BL homologue E1BL49, AcK6-HIST1H2BL homologue E1BM22, AcK6-HIST1H2BL homologue E1BPK0, AcK6-HIST1H2BL homologue F1MJU1, AcK6-HIST1H2BL homologue F1N6G1, AcK6-HIST1H2BL homologue G3MWH4, AcK6-HIST1H2BL homologue G3MXG7, AcK6-HIST1H2BL homologue G3MXL0, AcK6-HIST1H2BL homologue G3MXT2, AcK6-HIST1H2BL homologue G3MYB1, AcK6-HIST1H2BL homologue G3MZR4, AcK6-HIST1H2BL homologue G3N011, AcK6-HIST1H2BL homologue G3N080, AcK6-HIST1H2BL homologue G3N0F3, AcK6-HIST1H2BL homologue G3N0L9, AcK6-HIST1H2BL homologue G3N1G0, AcK6-HIST1H2BL homologue G3N1R5, AcK6-HIST1H2BL homologue G3N3L9, AcK6-HIST1H2BL homologue G5E6I9, AcK6-HIST1H2BL homologue G5E6T5, AcK6-HIST1H2BC homologue H2BC13, H2B {N6-acetyl-L-lysine at 6}
  AcK6-HIST1H2BL homologue E1B7N8: with N6-acetyl-L-lysine at 6
  AcK6-HIST1H2BL homologue E1B896: with N6-acetyl-L-lysine at 6
  AcK6-HIST1H2BL homologue E1B975: with N6-acetyl-L-lysine at 6
  AcK6-HIST1H2BL homologue E1BAA6: with N6-acetyl-L-lysine at 6
  AcK6-HIST1H2BL homologue E1BDE9: with N6-acetyl-L-lysine at 6
  AcK6-HIST1H2BL homologue E1BL10: with N6-acetyl-L-lysine at 6
  AcK6-HIST1H2BL homologue E1BL49: with N6-acetyl-L-lysine at 6
  AcK6-HIST1H2BL homologue E1BM22: with N6-acetyl-L-lysine at 6
  AcK6-HIST1H2BL homologue E1BPK0: with N6-acetyl-L-lysine at 6
  AcK6-HIST1H2BL homologue F1MJU1: with N6-acetyl-L-lysine at 6
  AcK6-HIST1H2BL homologue F1N6G1: with N6-acetyl-L-lysine at 6
  AcK6-HIST1H2BL homologue G3MWH4: with N6-acetyl-L-lysine at 6
  AcK6-HIST1H2BL homologue G3MXG7: with N6-acetyl-L-lysine at 6
  AcK6-HIST1H2BL homologue G3MXL0: with N6-acetyl-L-lysine at 6
  AcK6-HIST1H2BL homologue G3MXT2: with N6-acetyl-L-lysine at 6
  AcK6-HIST1H2BL homologue G3MYB1: with N6-acetyl-L-lysine at 6
  AcK6-HIST1H2BL homologue G3MZR4: with N6-acetyl-L-lysine at 6
  AcK6-HIST1H2BL homologue G3N011: with N6-acetyl-L-lysine at 6
  AcK6-HIST1H2BL homologue G3N080: with N6-acetyl-L-lysine at 6
  AcK6-HIST1H2BL homologue G3N0F3: with N6-acetyl-L-lysine at 6
  AcK6-HIST1H2BL homologue G3N0L9: with N6-acetyl-L-lysine at 6
  AcK6-HIST1H2BL homologue G3N1G0: with N6-acetyl-L-lysine at 6
  AcK6-HIST1H2BL homologue G3N1R5: with N6-acetyl-L-lysine at 6
  AcK6-HIST1H2BL homologue G3N3L9: with N6-acetyl-L-lysine at 6
  AcK6-HIST1H2BL homologue G5E6I9: with N6-acetyl-L-lysine at 6
  AcK6-HIST1H2BL homologue G5E6T5: with N6-acetyl-L-lysine at 6
  Homologues of AcK13-HIST1H2BL = any of AcK13-HIST1H2BL homologue E1B7N8, AcK13-HIST1H2BL homologue E1B896, AcK13-HIST1H2BL homologue E1B975, AcK13-HIST1H2BL homologue E1BAA6, AcK13-HIST1H2BL homologue E1BDE9, AcK13-HIST1H2BL homologue E1BL10, AcK13-HIST1H2BL homologue E1BL49, AcK13-HIST1H2BL homologue E1BM22, AcK13-HIST1H2BL homologue E1BPK0, AcK13-HIST1H2BL homologue F1MJU1, AcK13-HIST1H2BL homologue F1N6G1, AcK13-HIST1H2BL homologue G3MWH4, AcK13-HIST1H2BL homologue G3MXG7, AcK13-HIST1H2BL homologue G3MXL0, AcK13-HIST1H2BL homologue G3MXT2, AcK13-HIST1H2BL homologue G3MYB1, AcK13-HIST1H2BL homologue G3MZR4, AcK13-HIST1H2BL homologue G3N011, AcK13-HIST1H2BL homologue G3N080, AcK13-HIST1H2BL homologue G3N0F3, AcK13-HIST1H2BL homologue G3N0L9, AcK13-HIST1H2BL homologue G3N1G0, AcK13-HIST1H2BL homologue G3N1R5, AcK13-HIST1H2BL homologue G3N3L9, AcK13-HIST1H2BL homologue G5E6I9, AcK13-HIST1H2BL homologue G5E6T5, AcK13-HIST1H2BC homologue H2BC13, H2B {N6-acetyl-L-lysine at 13}
  AcK13-HIST1H2BL homologue E1B7N8: with N6-acetyl-L-lysine at 13
  AcK13-HIST1H2BL homologue E1B896: with N6-acetyl-L-lysine at 13
  AcK13-HIST1H2BL homologue E1B975: with N6-acetyl-L-lysine at 13
  AcK13-HIST1H2BL homologue E1BAA6: with N6-acetyl-L-lysine at 13
  AcK13-HIST1H2BL homologue E1BDE9: with N6-acetyl-L-lysine at 13
  AcK13-HIST1H2BL homologue E1BL10: with N6-acetyl-L-lysine at 13
  AcK13-HIST1H2BL homologue E1BL49: with N6-acetyl-L-lysine at 13
  AcK13-HIST1H2BL homologue E1BM22: with N6-acetyl-L-lysine at 13
  AcK13-HIST1H2BL homologue E1BPK0: with N6-acetyl-L-lysine at 13
  AcK13-HIST1H2BL homologue F1MJU1: with N6-acetyl-L-lysine at 13
  AcK13-HIST1H2BL homologue F1N6G1: with N6-acetyl-L-lysine at 13
  AcK13-HIST1H2BL homologue G3MWH4: with N6-acetyl-L-lysine at 13
  AcK13-HIST1H2BL homologue G3MXG7: with N6-acetyl-L-lysine at 13
  AcK13-HIST1H2BL homologue G3MXL0: with N6-acetyl-L-lysine at 13
  AcK13-HIST1H2BL homologue G3MXT2: with N6-acetyl-L-lysine at 13
  AcK13-HIST1H2BL homologue G3MYB1: with N6-acetyl-L-lysine at 13
  AcK13-HIST1H2BL homologue G3MZR4: with N6-acetyl-L-lysine at 13
  AcK13-HIST1H2BL homologue G3N011: with N6-acetyl-L-lysine at 13
  AcK13-HIST1H2BL homologue G3N080: with N6-acetyl-L-lysine at 13
  AcK13-HIST1H2BL homologue G3N0F3: with N6-acetyl-L-lysine at 13
  AcK13-HIST1H2BL homologue G3N0L9: with N6-acetyl-L-lysine at 13
  AcK13-HIST1H2BL homologue G3N1G0: with N6-acetyl-L-lysine at 13
  AcK13-HIST1H2BL homologue G3N1R5: with N6-acetyl-L-lysine at 13
  AcK13-HIST1H2BL homologue G3N3L9: with N6-acetyl-L-lysine at 13
  AcK13-HIST1H2BL homologue G5E6I9: with N6-acetyl-L-lysine at 13
  AcK13-HIST1H2BL homologue G5E6T5: with N6-acetyl-L-lysine at 13
  Homologues of AcK16-HIST1H2BL = any of AcK16-HIST1H2BL homologue E1B7N8, AcK16-HIST1H2BL homologue E1B896, AcK16-HIST1H2BL homologue E1B975, AcK16-HIST1H2BL homologue E1BAA6, AcK16-HIST1H2BL homologue E1BDE9, AcK16-HIST1H2BL homologue E1BL10, AcK16-HIST1H2BL homologue E1BL49, AcK16-HIST1H2BL homologue E1BM22, AcK16-HIST1H2BL homologue E1BPK0, AcK16-HIST1H2BL homologue F1MJU1, AcK16-HIST1H2BL homologue F1N6G1, AcK16-HIST1H2BL homologue G3MWH4, AcK16-HIST1H2BL homologue G3MXG7, AcK16-HIST1H2BL homologue G3MXL0, AcK16-HIST1H2BL homologue G3MXT2, AcK16-HIST1H2BL homologue G3MYB1, AcK16-HIST1H2BL homologue G3MZR4, AcK16-HIST1H2BL homologue G3N011, AcK16-HIST1H2BL homologue G3N080, AcK16-HIST1H2BL homologue G3N0F3, AcK16-HIST1H2BL homologue G3N0L9, AcK16-HIST1H2BL homologue G3N1G0, AcK16-HIST1H2BL homologue G3N1R5, AcK16-HIST1H2BL homologue G3N3L9, AcK16-HIST1H2BL homologue G5E6I9, AcK16-HIST1H2BL homologue G5E6T5, AcK16-HIST1H2BC homologue H2BC13, H2B {N6-acetyl-L-lysine at 16}
  AcK16-HIST1H2BL homologue E1B7N8: with N6-acetyl-L-lysine at 16
  AcK16-HIST1H2BL homologue E1B896: with N6-acetyl-L-lysine at 16
  AcK16-HIST1H2BL homologue E1B975: with N6-acetyl-L-lysine at 16
  AcK16-HIST1H2BL homologue E1BAA6: with N6-acetyl-L-lysine at 16
  AcK16-HIST1H2BL homologue E1BDE9: with N6-acetyl-L-lysine at 16
  AcK16-HIST1H2BL homologue E1BL10: with N6-acetyl-L-lysine at 16
  AcK16-HIST1H2BL homologue E1BL49: with N6-acetyl-L-lysine at 16
  AcK16-HIST1H2BL homologue E1BM22: with N6-acetyl-L-lysine at 16
  AcK16-HIST1H2BL homologue E1BPK0: with N6-acetyl-L-lysine at 16
  AcK16-HIST1H2BL homologue F1MJU1: with N6-acetyl-L-lysine at 16
  AcK16-HIST1H2BL homologue F1N6G1: with N6-acetyl-L-lysine at 16
  AcK16-HIST1H2BL homologue G3MWH4: with N6-acetyl-L-lysine at 16
  AcK16-HIST1H2BL homologue G3MXG7: with N6-acetyl-L-lysine at 16
  AcK16-HIST1H2BL homologue G3MXL0: with N6-acetyl-L-lysine at 16
  AcK16-HIST1H2BL homologue G3MXT2: with N6-acetyl-L-lysine at 16
  AcK16-HIST1H2BL homologue G3MYB1: with N6-acetyl-L-lysine at 16
  AcK16-HIST1H2BL homologue G3MZR4: with N6-acetyl-L-lysine at 16
  AcK16-HIST1H2BL homologue G3N011: with N6-acetyl-L-lysine at 16
  AcK16-HIST1H2BL homologue G3N080: with N6-acetyl-L-lysine at 16
  AcK16-HIST1H2BL homologue G3N0F3: with N6-acetyl-L-lysine at 16
  AcK16-HIST1H2BL homologue G3N0L9: with N6-acetyl-L-lysine at 16
  AcK16-HIST1H2BL homologue G3N1G0: with N6-acetyl-L-lysine at 16
  AcK16-HIST1H2BL homologue G3N1R5: with N6-acetyl-L-lysine at 16
  AcK16-HIST1H2BL homologue G3N3L9: with N6-acetyl-L-lysine at 16
  AcK16-HIST1H2BL homologue G5E6I9: with N6-acetyl-L-lysine at 16
  AcK16-HIST1H2BL homologue G5E6T5: with N6-acetyl-L-lysine at 16
  Homologues of AcK21-HIST1H2BL = any of AcK21-HIST1H2BL homologue E1B7N8, AcK21-HIST1H2BL homologue E1B896, AcK21-HIST1H2BL homologue E1B975, AcK21-HIST1H2BL homologue E1BAA6, AcK21-HIST1H2BL homologue E1BDE9, AcK21-HIST1H2BL homologue E1BL10, AcK21-HIST1H2BL homologue E1BL49, AcK21-HIST1H2BL homologue E1BM22, AcK21-HIST1H2BL homologue E1BPK0, AcK21-HIST1H2BL homologue F1MJU1, AcK21-HIST1H2BL homologue F1N6G1, AcK21-HIST1H2BL homologue G3MWH4, AcK21-HIST1H2BL homologue G3MXG7, AcK21-HIST1H2BL homologue G3MXL0, AcK21-HIST1H2BL homologue G3MXT2, AcK21-HIST1H2BL homologue G3MYB1, AcK21-HIST1H2BL homologue G3MZR4, AcK21-HIST1H2BL homologue G3N011, AcK21-HIST1H2BL homologue G3N080, AcK21-HIST1H2BL homologue G3N0F3, AcK21-HIST1H2BL homologue G3N0L9, AcK21-HIST1H2BL homologue G3N1G0, AcK21-HIST1H2BL homologue G3N1R5, AcK21-HIST1H2BL homologue G3N3L9, AcK21-HIST1H2BL homologue G5E6I9, AcK21-HIST1H2BL homologue G5E6T5, AcK21-HIST1H2BC homologue H2BC13, H2B {N6-acetyl-L-lysine at 21}
  AcK21-HIST1H2BL homologue E1B7N8: with N6-acetyl-L-lysine at 21
  AcK21-HIST1H2BL homologue E1B896: with N6-acetyl-L-lysine at 21
  AcK21-HIST1H2BL homologue E1B975: with N6-acetyl-L-lysine at 21
  AcK21-HIST1H2BL homologue E1BAA6: with N6-acetyl-L-lysine at 21
  AcK21-HIST1H2BL homologue E1BDE9: with N6-acetyl-L-lysine at 21
  AcK21-HIST1H2BL homologue E1BL10: with N6-acetyl-L-lysine at 21
  AcK21-HIST1H2BL homologue E1BL49: with N6-acetyl-L-lysine at 21
  AcK21-HIST1H2BL homologue E1BM22: with N6-acetyl-L-lysine at 21
  AcK21-HIST1H2BL homologue E1BPK0: with N6-acetyl-L-lysine at 21
  AcK21-HIST1H2BL homologue F1MJU1: with N6-acetyl-L-lysine at 21
  AcK21-HIST1H2BL homologue F1N6G1: with N6-acetyl-L-lysine at 21
  AcK21-HIST1H2BL homologue G3MWH4: with N6-acetyl-L-lysine at 21
  AcK21-HIST1H2BL homologue G3MXG7: with N6-acetyl-L-lysine at 21
  AcK21-HIST1H2BL homologue G3MXL0: with N6-acetyl-L-lysine at 21
  AcK21-HIST1H2BL homologue G3MXT2: with N6-acetyl-L-lysine at 21
  AcK21-HIST1H2BL homologue G3MYB1: with N6-acetyl-L-lysine at 21
  AcK21-HIST1H2BL homologue G3MZR4: with N6-acetyl-L-lysine at 21
  AcK21-HIST1H2BL homologue G3N011: with N6-acetyl-L-lysine at 21
  AcK21-HIST1H2BL homologue G3N080: with N6-acetyl-L-lysine at 21
  AcK21-HIST1H2BL homologue G3N0F3: with N6-acetyl-L-lysine at 21
  AcK21-HIST1H2BL homologue G3N0L9: with N6-acetyl-L-lysine at 21
  AcK21-HIST1H2BL homologue G3N1G0: with N6-acetyl-L-lysine at 21
  AcK21-HIST1H2BL homologue G3N1R5: with N6-acetyl-L-lysine at 21
  AcK21-HIST1H2BL homologue G3N3L9: with N6-acetyl-L-lysine at 21
  AcK21-HIST1H2BL homologue G5E6I9: with N6-acetyl-L-lysine at 21
  AcK21-HIST1H2BL homologue G5E6T5: with N6-acetyl-L-lysine at 21
  AcK6-HIST1H2BN homologue H2AC12: with N6-acetyl-L-lysine at 6
  AcK(6,13,16,21)-HIST1H2BO = any of AcK6-HIST1H2BO homologue G3MXG1, AcK13-HIST1H2BO homologue G3MXG1, AcK16-HIST1H2BO homologue G3MXG1, AcK21-HIST1H2BO homologue G3MXG1
  AcK6-HIST1H2BO homologue G3MXG1: with N6-acetyl-L-lysine at 6
  AcK13-HIST1H2BO homologue G3MXG1: with N6-acetyl-L-lysine at 13
  AcK16-HIST1H2BO homologue G3MXG1: with N6-acetyl-L-lysine at 16
  AcK21-HIST1H2BO homologue G3MXG1: with N6-acetyl-L-lysine at 21
  AcK(6,13,16,21)-HIST2H2BE = any of AcK6-HIST2H2BE homologue E1BHL3, AcK13-HIST2H2BE homologue E1BHL3, AcK16-HIST2H2BE homologue E1BHL3, AcK21-HIST2H2BE homologue E1BHL3
  AcK6-HIST2H2BE homologue E1BHL3: with N6-acetyl-L-lysine at 6
  AcK13-HIST2H2BE homologue E1BHL3: with N6-acetyl-L-lysine at 13
  AcK16-HIST2H2BE homologue E1BHL3: with N6-acetyl-L-lysine at 16
  AcK21-HIST2H2BE homologue E1BHL3: with N6-acetyl-L-lysine at 21
  AcK6-HIST3H2BB homologue H2BC26: with N6-acetyl-L-lysine at 6
  Core histone octamer = complex of 2 Histone H2A:H2B, Histone H3:H4 tetramer
  Histone H2A:H2B = complex of Histone H2B, Histone H2A
  Histone H2B = any of Histone HIST1H2B, HIST2H2BE homologue E1BHL3, H2BC5, HIST3H2BB homologue H2BC26
  Histone HIST1H2B = any of HIST1H2BB, H2B1_BOVIN, HIST1H2BH homologue F2Z4E8, A0A3Q1MEU7, A0A452DJK3, Homologues of HIST1H2BL, HIST1H2BN homologue H2AC12, HIST1H2BO homologue G3MXG1
  Homologues of HIST1H2BL = any of HIST1H2BL homologue E1B7N8, HIST1H2BL homologue E1B896, HIST1H2BL homologue E1B975, HIST1H2BL homologue E1BAA6, HIST1H2BL homologue E1BDE9, HIST1H2BL homologue E1BL10, HIST1H2BL homologue E1BL49, HIST1H2BL homologue E1BM22, HIST1H2BL homologue E1BPK0, HIST1H2BL homologue F1MJU1, HIST1H2BL homologue F1N6G1, HIST1H2BL homologue G3MWH4, HIST1H2BL homologue G3MXG7, HIST1H2BL homologue G3MXL0, HIST1H2BL homologue G3MXT2, HIST1H2BL homologue G3MYB1, HIST1H2BL homologue G3MZR4, HIST1H2BL homologue G3N011, HIST1H2BL homologue G3N080, HIST1H2BL homologue G3N0F3, HIST1H2BL homologue G3N0L9, HIST1H2BL homologue G3N1G0, HIST1H2BL homologue G3N1R5, HIST1H2BL homologue G3N3L9, HIST1H2BL homologue G5E6I9, HIST1H2BL homologue G5E6T5, H2B1_BOVIN, H2B
  Histone H2A = any of Histone HIST1H2A, Histone HIST2H2A, HIST3H2A homologue H2AC25
  Histone HIST1H2A = any of LOC614881, HIST1H2AB homologue F2Z4G5, H2AC6, A0A3Q1N7K2, HIST1H2AG homologue H2AC10, HIST1H2AH homologue H2AC17, HIST1H2AJ homologue H2AC12
  Histone HIST2H2A = any of HIST2H2AA3 homologue H2AC21, HIST2H2AB homologue F2Z4I6, HIST2H2AC homologue F1MRN2
  Histone H3:H4 tetramer = complex of 2 H4_BOVIN (H4C3), 2 Replicative histone H3
  Replicative histone H3 = any of HIST3H3 (LOC107131750), HIST2H3A (LOC115945173)
PMID: 16428440, 15454082, 16728974, 16914451, 11841934, 14993276, 10449787, 11102443, 17694084, 16403636, 18775506, 15601853, 10322454, 12032298, 10904264, 9150135, 12724404, 16820529, 18292778, 14581478, 8843877, 11297506, 9790534, 9651585, 11909966, 11274056, 18533182, 15020045, 10444591

(3) HDAC10 deacetylates histone
Equation: H2O + Acetylated core histone octamer -> Core histone octamer + acetate
Takes place in: nucleoplasm
Catalysed by: HDAC10, histone deacetylase activity (EC 3.5.1.98)
PMID: 11677242, 11739383, 11726666, 11861901

(4) HDAC3 containing complexes deacetylate histone
Equation: H2O + Acetylated core histone octamer -> Core histone octamer + acetate
Takes place in: nucleoplasm
Catalysed by: HDAC3-containing complex, histone deacetylase activity (EC 3.5.1.98)
Where:
  HDAC3-containing complex = complex of NCOR1, NCOR2, TBL1XR1 homologue F1MFJ6, GPS2, TBL1X, HDAC3, Ins(1,4,5,6)P4
  NCOR1, NCOR2 = any of NCOR1, NCOR2
  Ins(1,4,5,6)P4 = 1D-myo-inositol 1,4,5,6-tetrakisphosphate(8-)
PMID: 10944117, 11509652, 15832170, 10860984, 20427468, 11804585, 9150137, 21925568, 9139820, 22230954, 15175761, 11931768, 21240272, 10640276, 18006707, 12840002, 23630073, 12628926

(5) HDAC8 deacetylates histones
Equation: H2O + Acetylated core histone octamer -> Core histone octamer + acetate
Takes place in: nucleoplasm
Catalysed by: HDAC8, histone deacetylase activity (EC 3.5.1.98)
PMID: 10926844, 10748112, 10922473, 23175386, 21302972, 20545365

Participating genes (82): A0A3Q1LQ57, A0A3Q1MEU7, A0A3Q1MJ47, A0A3Q1N7K2, A0A452DJK3, ARID4A, ARID4B, BRMS1, CHD3, CHD4, E1B7N8, E1B896, E1B975, E1BAA6, E1BDE9, E1BHL3, E1BL10, E1BL49, E1BM22, E1BPK0, F1MFJ6, F1MJU1, F1MRN2, F1N6G1, F2Z4E8, F2Z4G5, F2Z4I6, G3MWH4, G3MXG1, G3MXG7, G3MXL0, G3MXT2, G3MYB1, G3MZR4, G3N011, G3N080, G3N0F3, G3N0L9, G3N1G0, G3N1R5, G3N3L9, G5E6I9, G5E6T5, GATAD2A, GATAD2B, GPS2, H2AC10, H2AC12, H2AC17, H2AC20, H2AC21, H2AC25, H2AC6, H2B, H2BC13, H2BC26, H2BC5, H4C3, HDAC1, HDAC10, HDAC2, HDAC3, HDAC8, HMG20B, KDM1A, LOC107131750, LOC115945173, LOC614881, MTA1, MTA2, MTA3, NCOR1, NCOR2, PHF21A, RBBP4, RBBP7, RCOR1, RESTA, SAP18, SAP30, SAP30L, TBL1X